Type IV secretion system in Subdoligranulum variabile DSM 15176

Genome GCF_025152575.1 (Clostridia); 2 of 18 orthologous groups present.

- VirB4, Type IV secretion system ATPase VirB4 (COG3451): NQ490_RS07205 (WP_007048442.1, 779 aa), NQ490_RS08515 (WP_259951105.1, 778 aa), NQ490_RS10660 (WP_007045771.1, 800 aa), NQ490_RS11195 (WP_007045885.1, 815 aa), NQ490_RS12325 (WP_007046105.1, 799 aa)
- VirD4, Type IV secretion/DNA transfer system ATPase VirD4/TraG/TraD (COG3505): NQ490_RS08485 (WP_040918970.1, 622 aa), NQ490_RS10640 (WP_007045768.1, 609 aa), NQ490_RS11175 (WP_007045880.1, 609 aa), NQ490_RS11550 (WP_007045949.1, 609 aa), NQ490_RS12290 (WP_007046100.1, 589 aa)
Not found in this genome: VirB1 (COG6031), VirB2 (COG3838), VirB3 (COG3702), VirB5 (COG6032), VirB6 (COG3704), VirB7 (COG6033), VirB8 (COG3736), VirB9 (COG3504), VirB10 (COG2948), VirB11 (COG0630), VirD2 (COG3843), VirJ (COG3946), TraF (COG4959), TrbD (COG5268), TrbF (COG3701), TrbL (COG3846)
